Chondroitin sulfate biosynthesis in Cercocebus atys

Class: Glycan metabolism. Proteins placed by automatic annotation (unreviewed entries).

Member: protein xylosyltransferase (EC 2.4.2.26). Genes: ENSCATG00000038640.1 (A0A2K5N0J5), ENSCATG00000038951.1 (A0A2K5N2G4)
  L-seryl-[protein] + UDP-alpha-D-xylose = 3-O-(beta-D-xylosyl)-L-seryl-[protein] + UDP + H(+) [RHEA:50192]
